Menaquinone biosynthesis in Nannocystis exedens

Class: Quinol/quinone metabolism. Proteins placed by automatic annotation (unreviewed entries).

Sub-pathway: menaquinol from 1,4-dihydroxy-2-naphthoate
Step 2 of 2: demethylmenaquinone methyltransferase (EC 2.1.1.163). Genes: menG (SAMN02745121_00470, A0A1I1TCV2)
  a 2-demethylmenaquinol + S-adenosyl-L-methionine = a menaquinol + S-adenosyl-L-homocysteine + H(+) [RHEA:42640]

Not placed at a step:
Member: futalosine hydrolase (EC 3.2.2.26). Genes: mqnB (SAMN02745121_06044, A0A1I2EDP9)
  futalosine + H2O = dehypoxanthine futalosine + hypoxanthine [RHEA:25904]
Member: aminodeoxyfutalosine synthase (EC 2.5.1.120). Genes: mqnE (SAMN02745121_00467, A0A1I1T3H9)
  3-[(1-carboxyvinyl)-oxy]benzoate + S-adenosyl-L-methionine + H2O = 6-amino-6-deoxyfutalosine + hydrogencarbonate + L-methionine + H(+) [RHEA:33075]
Member: 5,8-dihydroxy-2-naphthoate synthase (EC 4.1.99.29). Genes: mqnD (SAMN02745121_06043, A0A1I2EFL9)
  cyclic dehypoxanthinylfutalosinate = 1,4-dihydroxy-6-naphthoate + dihydroxyacetone [RHEA:33087]
Member: chorismate dehydratase (EC 4.2.1.151); cyclic dehypoxanthinyl futalosine synthase (EC 1.21.98.1). Genes: mqnC (SAMN02745121_00030, A0A1I1SH33)
  chorismate = 3-[(1-carboxyvinyl)-oxy]benzoate + H2O [RHEA:40051]
  dehypoxanthine futalosine + S-adenosyl-L-methionine = cyclic dehypoxanthinylfutalosinate + 5'-deoxyadenosine + L-methionine + H(+) [RHEA:33083]
Other members. Genes: SAMN02745121_02501 (A0A1I1WYH9), SAMN02745121_04400 (A0A1I2AV91), SAMN02745121_04864 (A0A1I2BYY1)
